alpha-Linolenic acid metabolism - Desulfoferula mesophila
KEGG pathway dmp00592
Organism: Desulfoferula mesophila (Prokaryotes > Bacteria > Thermodesulfobacteriota > Desulfoferula)
Genes are placed on KEGG's reference pathway by orthology. The organism may not use every step.
Class: Metabolism > Lipid metabolism

## Reactions
* 3-Oxo-OPC8-CoA => OPC6-CoA. OPC6-CoA + Acetyl-CoA <=> CoA + 3-Oxo-OPC8-CoA (R07891, EC 2.3.1.16). Catalysed by acetyl-CoA acyltransferase: FAK_17010, FAK_20570, FAK_26860.
* 3-Oxo-OPC6-CoA => OPC4-CoA. OPC4-CoA + Acetyl-CoA <=> CoA + 3-Oxo-OPC6-CoA (R07895, EC 2.3.1.16). Catalysed by acetyl-CoA acyltransferase: FAK_17010, FAK_20570, FAK_26860.
* 3-Oxo-OPC4-CoA => (+)-7-Isojasmonic acid CoA. (+)-7-Isojasmonic acid CoA + Acetyl-CoA <=> CoA + 3-Oxo-OPC4-CoA (R07899, EC 2.3.1.16). Catalysed by acetyl-CoA acyltransferase: FAK_17010, FAK_20570, FAK_26860.
